Pathway: Methane metabolism - Bifidobacterium dentium Bd1
KEGG pathway bde00680
Organism: Bifidobacterium dentium Bd1 (Prokaryotes > Bacteria > Actinomycetota > Bifidobacterium)
Genes are placed on KEGG's reference pathway by orthology. The organism may not use every step.
Class: Metabolism > Energy metabolism

Serine biosynthesis, glycerate-3P => serine (module M00020, complete in this genome)
1) 3-Phospho-D-glycerate => 3-Phosphonooxypyruvate. 3-Phospho-D-glycerate + NAD+ <=> 3-Phosphonooxypyruvate + NADH + H+ (R01513, EC 1.1.1.95). Catalysed by D-3-phosphoglycerate dehydrogenase / 2-oxoglutarate reductase: serA1 (BDP_1553).
2) 3-Phosphonooxypyruvate => O-Phospho-L-serine. O-Phospho-L-serine + 2-Oxoglutarate <=> 3-Phosphonooxypyruvate + L-Glutamate (R04173, EC 2.6.1.52). Catalysed by phosphoserine aminotransferase: BDP_0522.
3) O-Phospho-L-serine => L-Serine. O-Phospho-L-serine + H2O <=> L-Serine + Orthophosphate (R00582, EC 3.1.3.3). Catalysed by phosphoserine phosphatase: serB1 (BDP_0750).

Formaldehyde assimilation, ribulose monophosphate pathway (module M00345, partly present)
1) D-Ribulose 5-phosphate + Formaldehyde <=> D-arabino-Hex-3-ulose 6-phosphate (R05338, EC 4.1.2.43). Catalysed by 3-hexulose-6-phosphate synthase: BDP_0013.
2) D-arabino-Hex-3-ulose 6-phosphate <=> D-Fructose 6-phosphate (R05339, EC 5.3.1.27). Catalysed by 6-phospho-3-hexuloisomerase: BDP_0014.
3) D-Fructose 6-phosphate => D-Fructose 1,6-bisphosphate. Reaction R00756. No gene is listed for this step.
4) D-Fructose 1,6-bisphosphate <=> D-Glyceraldehyde 3-phosphate. D-Fructose 1,6-bisphosphate <=> Glycerone phosphate + D-Glyceraldehyde 3-phosphate (R01068, EC 4.1.2.13). Catalysed by fructose-bisphosphate aldolase, class II: fba (BDP_0087).

Further reactions
Glycine => L-Serine. 5,10-Methylenetetrahydrofolate + Glycine + H2O <=> Tetrahydrofolate + L-Serine (R00945, EC 2.1.2.1). Catalysed by glycine hydroxymethyltransferase: BDP_1264.
2-Phospho-D-glycerate <=> Phosphoenolpyruvate. 2-Phospho-D-glycerate <=> Phosphoenolpyruvate + H2O (R00658, EC 4.2.1.11). Catalysed by enolase 1/2/3: eno (BDP_0870).
Phosphoenolpyruvate => Oxaloacetate. Orthophosphate + Oxaloacetate <=> H2O + Phosphoenolpyruvate + CO2 (R00345, EC 4.1.1.31). Catalysed by phosphoenolpyruvate carboxylase: BDP_0023.
Acetate <=> Acetyl phosphate. ATP + Acetate <=> ADP + Acetyl phosphate (R00315, EC 2.7.2.1). Catalysed by acetate kinase: ackA (BDP_1008).
Acetyl phosphate <=> Acetyl-CoA. Acetyl-CoA + Orthophosphate <=> CoA + Acetyl phosphate (R00230, EC 2.3.1.8). Catalysed by phosphate acetyltransferase: pta (BDP_1007).
L-Serine => 5,10-Methylenetetrahydromethanopterin. L-Serine + 5,6,7,8-Tetrahydromethanopterin <=> 5,10-Methylenetetrahydromethanopterin + Glycine + H2O (R09099, EC 2.1.2.1). Catalysed by glycine hydroxymethyltransferase: BDP_1264.
2-Phospho-D-glycerate <=> 3-Phospho-D-glycerate (R01518, EC 5.4.2.11). Catalysed by 2,3-bisphosphoglycerate-dependent phosphoglycerate mutase: pmg2 (BDP_0516), BDP_1223.

Modules complete in this genome
Serine biosynthesis, glycerate-3P => serine (M00020)
